One subsystem of Lactobacillus hammesii DSM 16381 (Tjmoutinho/Lactobacillus), a genome-scale metabolic model of Levilactobacillus hammesii DSM 16381: 4 reactions and 7 genes.
The model file names no subsystems; reactions are grouped by the subsystem or pathway that their identifiers have in BiGG, VMH, KEGG or MetaCyc, so a group may be only a fragment of its pathway.

1. Palmitoyl-CoA:retinol O-acyltransferase, EC 2.3.1.76
   Palmitoyl-CoA + Retinol <=> CoA + Retinol palmitate  (cytosol)
   Genes: 1423753_._3_._peg_._2525

2. Acyl-CoA:retinol O-acyltransferase, EC 2.3.1.76
   Retinol + Acyl-CoA <=> CoA + H+ + Retinyl ester  (cytosol)
   Genes: 1423753_._3_._peg_._2525

3. Retinol:NAD+ oxidoreductase, EC 1.1.1.1, 1.1.1.105
   NAD + Retinol <=> NADH + H+ + Retinal  (cytosol)
   Genes: 1423753_._3_._peg_._1010 or 1423753_._3_._peg_._1205 or 1423753_._3_._peg_._1451 or 1423753_._3_._peg_._1648 or 1423753_._3_._peg_._1959 or 1423753_._3_._peg_._2059

4. Palmitoyl-CoA:retinol O-acyltransferase, EC 2.3.1.76
   Palmitoyl-CoA + 11-cis-Retinol <=> CoA + 11-cis-Retinyl palmitate  (cytosol)
   Genes: 1423753_._3_._peg_._2525

Subsystem: Retinol metabolism